glycolysis IV (plant cytosol)

Organism: Olea europaea var. sylvestris
Source: Oeuropaea_sylvestrisCyc enzyme list, placed on PMN pathways by enzyme name (computationally predicted pathway/genome database)

Identifier: PWY-1042
Synonyms: glycolysis 4
Pathway class: Glycolysis
Part of: superpathway of cytosolic glycolysis (plants), pyruvate dehydrogenase and TCA cycle
Linked pathways: β-D-fructofuranose 6-phosphate -> sucrose degradation III (sucrose invertase)
Evidence in the reference record: computational

Summary (from the reference record of this pathway):
General Background Glycolysis, which was first studied as a pathway for the utilization of glucose, is one of the components of central metabolism, the other two being the pentose phosphate pathway and the TCA cycle II (plants and fungi). As such, its functioning is essential under all conditions of growth because it produces six (β-D-glucose 6-phosphate, β-D-fructofuranose 6-phosphate, glycerone phosphate, 3-phospho-D-glycerate, phosphoenolpyruvate, and pyruvate) of the 13 precursor metabolites that are the starting materials for the biosynthesis of building blocks for macromolecules and other needed small molecules. Glycolysis can be found, if at least in part, in all organisms. Glycolysis has evolved as a catabolic anaerobic pathway that fulfills two essential functions: i) it oxidizes hexoses to generate ATP, reductants and pyruvate, and ii) it is an amphibolic pathway (pathway that involves both catabolism and anabolism) because it can reversibly produce hexoses from various low-molecular weight molecules. Because various degradation pathways feed into glycolysis at many different points, glycolysis or portions of it run in the forward or reverse direction, depending on the carbon source being utilized, in order to satisfy the cell's need for precursor metabolites. This switching of direction is possible because all but two of the enzymatic reactions comprising glycolysis are reversible, and the conversions catalyzed by the two exceptions are rendered functionally reversible by other enzymes (fructose-1,6-bisphosphatase I and phosphoenolpyruvate synthetase) that catalyze different irreversible reactions flowing in the opposite direction. About This Pathway In plants, glycolysis is the predominant pathway fueling respiration (see TCA cycle I (prokaryotic)) because, unlike animal mitochondria, plant mitochondria rarely respire fatty acids. In plants, this pathway occurs in two different subcellular locations: the cytosol and plastids, which are the sites of sucrose degradation III (sucrose invertase) and starch degradation I, respectively. Whereas the plastidic glycolysis pathway (see glycolysis I (from glucose 6-phosphate)) is identical to the conventional microbial glycolysis, the cytosolic pathway (i.e. this pathway) is slightly modified. These pathways can interact with one another though the action of highly selective transporters present in the inner plastid envelope. In chloroplasts in the dark, as well as in plastids of non-photosynthetic tissues, the primary function of glycolysis I (from glucose 6-phosphate) is the degradation of starch to generate carbon skeletons, reductants and ATP for anabolic pathways such as that of fatty acid biosynthesis initiation I via pyruvate decarboxylation to acetyl CoA. In the cytosol, the same products are generated from the degradation of sucrose. In the cytosol, there are two alternative reactions to the plastidic pathway: EC 2.7.1.90 and EC 1.2.1.9. The former represents an alternative to EC 2.7.1.11; this reaction utilizes diphosphate rather than ATP to convert β-D-fructofuranose 6-phosphate to β-D-fructofuranose 1,6-bisphosphate. The plant cytosol lacks soluble inorganic alkaline pyrophosphatases (PPiases) and, consequently, contains higher concentrations of diphosphate (up to 0.3 mM ). It has been proposed that the utilization of pyrophosphate rather than that of ATP in glycolysis is favored under nutritional Pi deprivation or oxygen deficiency [PMID 15012287]. The latter reaction, EC 1.2.1.9, provides a bypass between D-glyceraldehyde 3-phosphate and 3-phospho-D-glycerate, which allows for their conversion without phosphorylation by a non-phosphorylating glyceraldehyde 3-P dehydrogenase [PMID 15012287, 16927206]. This reaction produces NADPH but not ATP.

Steps:
1. ATP + β-D-fructofuranose 6-phosphate => H+ + ADP + β-D-fructofuranose 1,6-bisphosphate (EC 2.7.1.11; 6PFRUCTPHOS-RXN)
   enzyme: 6-phosphofructokinase, encoded by Oeu038820.2, Oeu055136.2, Oeu048672.1, Oeu000867.2, Oeu030716.1, Oeu057706.1, Oeu042531.1, Oeu063615.3, Oeu018241.1
2. β-D-fructofuranose 6-phosphate + diphosphate => H+ + phosphate + β-D-fructofuranose 1,6-bisphosphate (EC 2.7.1.90; 2.7.1.90-RXN)
   enzyme: diphosphate:fructose-6-phosphate 1-phosphotransferase, encoded by Oeu035767.1, Oeu051880.1, Oeu064732.1, Oeu007155.1, Oeu051377.1, Oeu042498.1, Oeu035766.1, Oeu005202.1
3. β-D-fructofuranose 1,6-bisphosphate <=> glycerone phosphate + D-glyceraldehyde 3-phosphate (EC 4.1.2.13; F16ALDOLASE-RXN)
   enzyme: fructose-bisphosphate aldolase, encoded by Oeu046134.1, Oeu018720.1, Oeu019696.1, Oeu026628.1, Oeu020705.1, Oeu052897.1, Oeu055634.1, Oeu039824.1, Oeu032420.1, Oeu040532.1, Oeu059512.2, Oeu040533.2, Oeu031394.1, Oeu031395.1
   follows step 1
4. glycerone phosphate <=> D-glyceraldehyde 3-phosphate (EC 5.3.1.1; TRIOSEPISOMERIZATION-RXN)
   enzyme: triose-phosphate isomerase, encoded by Oeu020689.3, Oeu064375.3, Oeu048241.1, Oeu053907.1, Oeu046126.3
5. D-glyceraldehyde 3-phosphate + phosphate + NAD+ <=> H+ + 3-phospho-D-glyceroyl phosphate + NADH (EC 1.2.1.12; GAPOXNPHOSPHN-RXN)
   enzyme: glyceraldehyde-3-phosphate dehydrogenase, encoded by Oeu026112.1, Oeu043813.1, Oeu037584.1, Oeu017903.1, Oeu017902.1, Oeu048585.1, Oeu044616.2, Oeu019718.2, Oeu032638.1, Oeu020315.1, Oeu062428.1, Oeu038666.2
   follows step 3
6. 3-phospho-D-glyceroyl phosphate + ADP <=> 3-phospho-D-glycerate + ATP (EC 2.7.2.3; PHOSGLYPHOS-RXN)
   enzyme: phosphoglycerate kinase, encoded by Oeu043720.1, Oeu043722.1, Oeu034978.2, Oeu034980.1, Oeu027721.1, Oeu006854.1, Oeu064280.1, Oeu019724.1, Oeu045223.1
7. D-glyceraldehyde 3-phosphate + NADP+ + H2O => 2 H+ + 3-phospho-D-glycerate + NADPH (EC 1.2.1.9; 1.2.1.9-RXN)
   enzyme: NADP-dependent glyceraldehyde-3-phosphate dehydrogenase, encoded by Oeu000763.1, Oeu021259.1
   follows step 4
8. 3-phospho-D-glycerate <=> 2-phospho-D-glycerate (EC 5.4.2.12; 3PGAREARR-RXN)
   enzyme: 2,3-bisphosphoglycerate-independent phosphoglycerate mutase, encoded by Oeu051396.1, Oeu025125.1, Oeu003104.3, Oeu012466.1, Oeu049334.1, Oeu033549.1
   follows step 6
9. 2-phospho-D-glycerate <=> phosphoenolpyruvate + H2O (EC 4.2.1.11; 2PGADEHYDRAT-RXN)
   enzyme: enolase, encoded by Oeu018714.2, Oeu052895.1, Oeu001444.1, Oeu044494.4, Oeu017393.1, Oeu010841.2, Oeu040754.1, Oeu040544.2, Oeu002419.1
10. H+ + phosphoenolpyruvate + ADP => pyruvate + ATP (EC 2.7.1.40; PEPDEPHOS-RXN)
   enzyme: pyruvate kinase, encoded by Oeu009113.1, Oeu060263.1, Oeu004758.4, Oeu044039.1, Oeu060908.1, Oeu028040.2, Oeu030475.4, Oeu009281.1, Oeu060264.2, Oeu064228.1, Oeu036104.3, Oeu009661.1, Oeu040557.1, Oeu023843.2, Oeu037126.1, Oeu061717.1, Oeu061716.1, Oeu063349.1

Genes (92): Oeu038820.2, Oeu055136.2, Oeu048672.1, Oeu000867.2, Oeu030716.1, Oeu057706.1, Oeu042531.1, Oeu063615.3, Oeu018241.1, Oeu035767.1, Oeu051880.1, Oeu064732.1, Oeu007155.1, Oeu051377.1, Oeu042498.1, Oeu035766.1, Oeu005202.1, Oeu046134.1, Oeu018720.1, Oeu019696.1, Oeu026628.1, Oeu020705.1, Oeu052897.1, Oeu055634.1, Oeu039824.1, Oeu032420.1, Oeu040532.1, Oeu059512.2, Oeu040533.2, Oeu031394.1, Oeu031395.1, Oeu020689.3, Oeu064375.3, Oeu048241.1, Oeu053907.1, Oeu046126.3, Oeu026112.1, Oeu043813.1, Oeu037584.1, Oeu017903.1, Oeu017902.1, Oeu048585.1, Oeu044616.2, Oeu019718.2, Oeu032638.1, Oeu020315.1, Oeu062428.1, Oeu038666.2, Oeu043720.1, Oeu043722.1, Oeu034978.2, Oeu034980.1, Oeu027721.1, Oeu006854.1, Oeu064280.1, Oeu019724.1, Oeu045223.1, Oeu000763.1, Oeu021259.1, Oeu051396.1, Oeu025125.1, Oeu003104.3, Oeu012466.1, Oeu049334.1, Oeu033549.1, Oeu018714.2, Oeu052895.1, Oeu001444.1, Oeu044494.4, Oeu017393.1, Oeu010841.2, Oeu040754.1, Oeu040544.2, Oeu002419.1, Oeu009113.1, Oeu060263.1, Oeu004758.4, Oeu044039.1, Oeu060908.1, Oeu028040.2, Oeu030475.4, Oeu009281.1, Oeu060264.2, Oeu064228.1, Oeu036104.3, Oeu009661.1, Oeu040557.1, Oeu023843.2, Oeu037126.1, Oeu061717.1, Oeu061716.1, Oeu063349.1
